Protoporphyrin-IX biosynthesis in Mariprofundus aestuarium

Class: Porphyrin-containing compound metabolism. Proteins placed by automatic annotation (unreviewed entries).

Sub-pathway: 5-aminolevulinate from L-glutamyl-tRNA(Glu)
Step 1 of 2: glutamyl-tRNA reductase (EC 1.2.1.70). Genes: hemA (Ga0123461_2114, A0A2K8KZR7)
  (S)-4-amino-5-oxopentanoate + tRNA(Glu) + NADP(+) = L-glutamyl-tRNA(Glu) + NADPH + H(+) [RHEA:12344]
Step 2 of 2: glutamate-1-semialdehyde 2,1-aminomutase (EC 5.4.3.8). Genes: hemL (Ga0123461_1627, A0A2K8KYF7)
  (S)-4-amino-5-oxopentanoate = 5-aminolevulinate [RHEA:14265]

Sub-pathway: coproporphyrinogen-III from 5-aminolevulinate
Step 1 of 4: porphobilinogen synthase (EC 4.2.1.24). Genes: Ga0123461_0237 (A0A2K8KXV0)
  2 5-aminolevulinate = porphobilinogen + 2 H2O + H(+) [RHEA:24064]
Step 2 of 4: hydroxymethylbilane synthase (EC 2.5.1.61). Genes: hemC (Ga0123461_0034, A0A2K8KUT1)
  4 porphobilinogen + H2O = hydroxymethylbilane + 4 NH4(+) [RHEA:13185]
Step 3 of 4: uroporphyrinogen-III synthase (EC 4.2.1.75). Genes: Ga0123461_0236 (A0A2K8KV68)
  hydroxymethylbilane = uroporphyrinogen III + H2O [RHEA:18965]
Step 4 of 4: uroporphyrinogen decarboxylase (EC 4.1.1.37). Genes: hemE (Ga0123461_1407, A0A2K8L1V9)
  uroporphyrinogen III + 4 H(+) = coproporphyrinogen III + 4 CO2 [RHEA:19865]

Sub-pathway: protoporphyrinogen-IX from coproporphyrinogen-III (AdoMet route)
Step 1 of 1: coproporphyrinogen dehydrogenase (EC 1.3.98.3). Genes: Ga0123461_1300 (A0A2K8KXP8)
  coproporphyrinogen III + 2 S-adenosyl-L-methionine = protoporphyrinogen IX + 2 5'-deoxyadenosine + 2 L-methionine + 2 CO2 [RHEA:15425]
